TNKS2: predicted functional interactions
Reactome functional interaction network. Organism: Homo sapiens.

- TNKS2 has a predicted functional interaction (classifier score) with TNKS (0.91).